# Protein homeostasis > proteolysis > serine-type peptidase activities > chloroplast Clp-type protease complex > adaptor component ClpF

Organism: Amborella trichopoda
Source: MapMan bin assignment (PLAZA 5.0)

Genes assigned to this bin (1):
- ATR0111G011

Identifier: 19.4.2.9.7
Parent bin: Protein homeostasis > proteolysis > serine-type peptidase activities > chloroplast Clp-type protease complex
